Nitrate reduction (assimilation) in Paracoccus liaowanqingii

Class: Nitrogen metabolism. Proteins placed by automatic annotation (unreviewed entries).

Other members. Genes: E4L95_21470 (A0A4Z1CD00)
